One subsystem of AGORA2 Bacteroides xylanisolvens ERR1022297, a genome-scale metabolic model of Bacteroides xylanisolvens ERR1022297, version 2.01: 15 reactions and 46 genes.

1. N-Acetylneuraminate lyase, EC 4.1.3.3
   N-acetylneuraminate => N-acetyl-D-mannosamine + Pyruvate  (cytosol)
   Genes: ERR1022297.contigs.RAST.CDS.5469 or ERR1022297.contigs.RAST.CDS.4980 or ERR1022297.contigs.RAST.CDS.5168
   Rhea 23299; KEGG R01811; MetaNetX MNXR95296

2. N-Acetylglucosamine 2-Epimerase, EC 5.1.3.8
   N-acetyl-D-glucosamine <=> N-acetyl-D-mannosamine  (cytosol)
   Genes: ERR1022297.contigs.RAST.CDS.5169 or ERR1022297.contigs.RAST.CDS.4979
   KEGG R01207; MetaNetX MNXR95247

3. UDP-N-acetyl-D-glucosamine 2-epimerase (Hydrolysis), EC 3.2.1.183, 5.1.3.14, 5.1.3.7
   Water + UDP-N-acetyl-alpha-D-glucosamine(2-) <=> N-acetyl-D-mannosamine + proton + UDP  (cytosol)
   Genes: ERR1022297.contigs.RAST.CDS.3345 or ERR1022297.contigs.RAST.CDS.167 or ERR1022297.contigs.RAST.CDS.139
   KEGG R00414; MetaNetX MNXR105025

4. N-Acetylglucosamine-6-Phosphate Deacetylase, EC 3.5.1.25
   N-acetyl-D-glucosamine 6-phosphate(2-) + Water => Acetate + D-Glucosamine 6-phosphate  (cytosol)
   Genes: ERR1022297.contigs.RAST.CDS.5908 or ERR1022297.contigs.RAST.CDS.5625 or ERR1022297.contigs.RAST.CDS.5907
   Rhea 22939; KEGG R02059; MetaNetX MNXR95528

5. Glucosamine-6-Phosphate Deaminase, EC 3.5.99.6
   D-Glucosamine 6-phosphate + Water => D-Fructose 6-phosphate + Ammonium  (cytosol)
   Genes: ERR1022297.contigs.RAST.CDS.4233 or ERR1022297.contigs.RAST.CDS.5626 or ERR1022297.contigs.RAST.CDS.2781
   Rhea 12175; KEGG R00765; MetaNetX MNXR99905

6. Glutamine-Fructose-6-Phosphate Transaminase, EC 2.6.1.16
   D-Fructose 6-phosphate + L-glutamine => D-Glucosamine 6-phosphate + L-glutamate  (cytosol)
   Genes: ERR1022297.contigs.RAST.CDS.118 or ERR1022297.contigs.RAST.CDS.5764
   MetaNetX MNXR100107

7. Hexosaminidase, EC 3.2.1.52
   N,N-diacetylchitobiose + Water <=> 2 N-acetyl-D-glucosamine  (cytosol)
   Genes: ERR1022297.contigs.RAST.CDS.6126 or ERR1022297.contigs.RAST.CDS.7059 or ERR1022297.contigs.RAST.CDS.1215 or ERR1022297.contigs.RAST.CDS.7154 or ERR1022297.contigs.RAST.CDS.4576 or ERR1022297.contigs.RAST.CDS.3154 or ERR1022297.contigs.RAST.CDS.4577 or ERR1022297.contigs.RAST.CDS.5186 or ERR1022297.contigs.RAST.CDS.4079 or ERR1022297.contigs.RAST.CDS.5182 or ERR1022297.contigs.RAST.CDS.3155 or ERR1022297.contigs.RAST.CDS.5187 or ERR1022297.contigs.RAST.CDS.5226 or ERR1022297.contigs.RAST.CDS.6040 or ERR1022297.contigs.RAST.CDS.6041
   MetaNetX MNXR5635

8. CMP Sialic Acid Synthase, EC 2.7.7.43
   N-acetylneuraminate + CTP => CMP-N-acetyl-beta-neuraminate(2-) + Diphosphate  (cytosol)
   Genes: ERR1022297.contigs.RAST.CDS.5183
   MetaNetX MNXR68555

9. UDP-N-Acetylglucosamine Diphosphorylase, EC 2.7.7.23
   N-Acetyl-D-glucosamine 1-phosphate + proton + UTP => Diphosphate + UDP-N-acetyl-alpha-D-glucosamine(2-)  (cytosol)
   Genes: ERR1022297.contigs.RAST.CDS.659 and ERR1022297.contigs.RAST.CDS.659
   MetaNetX MNXR105033

10. UDP-N-acetylglucosamine 2-epimerase, EC 5.1.3.14
   UDP-N-acetyl-alpha-D-glucosamine(2-) <=> UDP-N-acetyl-D-mannosamine  (cytosol)
   Genes: ERR1022297.contigs.RAST.CDS.139 or ERR1022297.contigs.RAST.CDS.167 or ERR1022297.contigs.RAST.CDS.3345
   MetaNetX MNXR55976

11. beta-1,4-N-acetylmannosaminyltransferase, EC 2.4.1.187
   UDP-N-acetyl-D-mannosamine + Undecaprenyl diphospho N-acetyl-glucosamine <=> N-Acetyl-beta-D-mannosaminyl-1,4-N-acetyl-D- glucosaminyldiphosphoundecaprenol + proton + UDP  (cytosol)
   Genes: ERR1022297.contigs.RAST.CDS.166 or ERR1022297.contigs.RAST.CDS.5669
   MetaNetX MNXR71097

12. UDP-N-Acetylglucosamine 4-Epimerase, EC 5.1.3.7
   UDP-N-acetyl-alpha-D-glucosamine(2-) <=> UDP-N-acetyl-D-galactosamine(2-)  (cytosol)
   Genes: ERR1022297.contigs.RAST.CDS.5336 or ERR1022297.contigs.RAST.CDS.2563 or ERR1022297.contigs.RAST.CDS.5865 or ERR1022297.contigs.RAST.CDS.459 or ERR1022297.contigs.RAST.CDS.89
   MetaNetX MNXR55978

13. UDP-N-acetylglucosamine acyltransferase, EC 2.3.1.129
   (R)-3-Hydroxytetradecanoyl-[acyl-carrier protein] + UDP-N-acetyl-alpha-D-glucosamine(2-) <=> acyl carrier protein + UDP-3-O-(3-hydroxytetradecanoyl)-N-acetylglucosamine  (cytosol)
   Genes: ERR1022297.contigs.RAST.CDS.569 or ERR1022297.contigs.RAST.CDS.3550 or ERR1022297.contigs.RAST.CDS.2510
   MetaNetX MNXR38095

14. UDP-N-acetylglucosamine 1-carboxyvinyltransferase (EC 2.5.1.7)
   Phosphoenolpyruvate + UDP-N-acetyl-alpha-D-glucosamine(2-) <=> hydrogenphosphate + UDP-N-acetyl-3-O-(1-carboxyvinyl)-D-glucosamine  (cytosol)
   Genes: ERR1022297.contigs.RAST.CDS.1185 or ERR1022297.contigs.RAST.CDS.6016
   MetaNetX MNXR55980

15. UDPgalactopyranose mutase, EC 5.4.99.9
   UDP-D-galactose(2-) => UDP-D-galacto-1,4-furanose  (cytosol)
   Genes: ERR1022297.contigs.RAST.CDS.4756
   MetaNetX MNXR55999

Genes: ERR1022297.contigs.RAST.CDS.5169, ERR1022297.contigs.RAST.CDS.4979, ERR1022297.contigs.RAST.CDS.5469, ERR1022297.contigs.RAST.CDS.4980, ERR1022297.contigs.RAST.CDS.5168, ERR1022297.contigs.RAST.CDS.5908, ERR1022297.contigs.RAST.CDS.5625, ERR1022297.contigs.RAST.CDS.5907, ERR1022297.contigs.RAST.CDS.6126, ERR1022297.contigs.RAST.CDS.7059, ERR1022297.contigs.RAST.CDS.1215, ERR1022297.contigs.RAST.CDS.7154, ERR1022297.contigs.RAST.CDS.4576, ERR1022297.contigs.RAST.CDS.3154, ERR1022297.contigs.RAST.CDS.4577, ERR1022297.contigs.RAST.CDS.5186, ERR1022297.contigs.RAST.CDS.4079, ERR1022297.contigs.RAST.CDS.5182, ERR1022297.contigs.RAST.CDS.3155, ERR1022297.contigs.RAST.CDS.5187, ERR1022297.contigs.RAST.CDS.5226, ERR1022297.contigs.RAST.CDS.6040, ERR1022297.contigs.RAST.CDS.6041, ERR1022297.contigs.RAST.CDS.5183, ERR1022297.contigs.RAST.CDS.4233, ERR1022297.contigs.RAST.CDS.5626, ERR1022297.contigs.RAST.CDS.2781, ERR1022297.contigs.RAST.CDS.118, ERR1022297.contigs.RAST.CDS.5764, ERR1022297.contigs.RAST.CDS.166, ERR1022297.contigs.RAST.CDS.5669, ERR1022297.contigs.RAST.CDS.139, ERR1022297.contigs.RAST.CDS.167, ERR1022297.contigs.RAST.CDS.3345, ERR1022297.contigs.RAST.CDS.5336, ERR1022297.contigs.RAST.CDS.2563, ERR1022297.contigs.RAST.CDS.5865, ERR1022297.contigs.RAST.CDS.459, ERR1022297.contigs.RAST.CDS.89, ERR1022297.contigs.RAST.CDS.569, ERR1022297.contigs.RAST.CDS.3550, ERR1022297.contigs.RAST.CDS.2510, ERR1022297.contigs.RAST.CDS.1185, ERR1022297.contigs.RAST.CDS.6016, ERR1022297.contigs.RAST.CDS.659, ERR1022297.contigs.RAST.CDS.4756

Subsystem: Aminosugar metabolism